FMN biosynthesis in Desulfoglaeba alkanexedens ALDC

Class: Cofactor biosynthesis. Proteins placed by automatic annotation (unreviewed entries).

Sub-pathway: FMN from riboflavin (ATP route)
Step 1 of 1: riboflavin kinase (EC 2.7.1.26); FAD synthase (EC 2.7.7.2). Genes: FDQ92_12410 (A0A4P8L597)
  riboflavin + ATP = FMN + ADP + H(+) [RHEA:14357]
  FMN + ATP + H(+) = FAD + diphosphate [RHEA:17237]
